Organism: Psychrobacter aquaticus CMS 56. Proteins placed by automatic annotation (unreviewed entries).

Sub-pathway: CoA from (R)-pantothenate
Step 1 of 5: pantothenate kinase (EC 2.7.1.33). Genes: coaX (M917_1688, U4T5H9)
  (R)-pantothenate + ATP = (R)-4'-phosphopantothenate + ADP + H(+) [RHEA:16373]
Step 4 of 5: pantetheine-phosphate adenylyltransferase (EC 2.7.7.3). Genes: coaD (M917_1673, U4T5G0)
  (R)-4'-phosphopantetheine + ATP + H(+) = 3'-dephospho-CoA + diphosphate [RHEA:19801]
Step 5 of 5: dephospho-CoA kinase (EC 2.7.1.24). Genes: coaE (M917_1499, U4T3F9)
  3'-dephospho-CoA + ATP = ADP + CoA + H(+) [RHEA:18245]

Pathway: coenzyme A biosynthesis (cofactor biosynthesis) in Psychrobacter aquaticus CMS 56.
